# RNA processing > ribonuclease activities > RNA-dependent RNase P complex > component RPP14/POP5

Organism: Setaria italica
Source: MapMan bin assignment (PLAZA 5.0)

Genes assigned to this bin (2):
- Seita.3G264400
- Seita.7G044100

Identifier: 16.6.3.5
Parent bin: RNA processing > ribonuclease activities > RNA-dependent RNase P complex
